Amino acid metabolism > biosynthesis > pyruvate family > alanine > alanine aminotransferase
Solanum tuberosum, MapMan bin assignment (PLAZA 5.0)

Identifier: 4.1.3.1.1
Parent bin: Amino acid metabolism > biosynthesis > pyruvate family > alanine

Genes assigned to this bin (1):
- LOC102601418 (alanine aminotransferase 2-like)
